Organism: Pisum sativum
Source: MapMan bin assignment (PLAZA 5.0)

Genes assigned to this bin (1):
- Psat0s2994g0040

MapMan bin: Cell cycle organisation > germline development > central cell fertilization > regulatory factor (GLAUCE)
Identifier: 13.7.3.1
Parent bin: Cell cycle organisation > germline development > central cell fertilization
